# Lipopolysaccharide biosynthesis - Bradyrhizobium icense
KEGG pathway bic00540
Organism: Bradyrhizobium icense (Prokaryotes > Bacteria > Alphaproteobacteria > Bradyrhizobium)
Genes are placed on KEGG's reference pathway by orthology. The organism may not use every step.
Class: Metabolism > Glycan biosynthesis and metabolism

## KDO2-lipid A biosynthesis, Raetz pathway, LpxL-LpxM type (module M00060, partly present)
1) UDP-N-acetyl-alpha-D-glucosamine => UDP-3-O-(3-hydroxytetradecanoyl)-N-acetylglucosamine. (3R)-3-Hydroxytetradecanoyl-[acyl-carrier protein] + UDP-N-acetyl-alpha-D-glucosamine <=> Acyl-carrier protein + UDP-3-O-(3-hydroxytetradecanoyl)-N-acetylglucosamine (R04567, EC 2.3.1.129). Catalysed by UDP-N-acetylglucosamine acyltransferase: LMTR13_19050.
2) UDP-3-O-(3-hydroxytetradecanoyl)-N-acetylglucosamine => UDP-3-O-(3-hydroxytetradecanoyl)-D-glucosamine. UDP-3-O-(3-hydroxytetradecanoyl)-N-acetylglucosamine + H2O <=> UDP-3-O-(3-hydroxytetradecanoyl)-D-glucosamine + Acetate (R04587, EC 3.5.1.108). Catalysed by UDP-3-O-[3-hydroxymyristoyl] N-acetylglucosamine deacetylase: LMTR13_31495.
3) UDP-3-O-(3-hydroxytetradecanoyl)-D-glucosamine => UDP-2,3-bis(3-hydroxytetradecanoyl)glucosamine. UDP-3-O-(3-hydroxytetradecanoyl)-D-glucosamine + (3R)-3-Hydroxytetradecanoyl-[acyl-carrier protein] <=> UDP-2,3-bis(3-hydroxytetradecanoyl)glucosamine + Acyl-carrier protein (R04550, EC 2.3.1.191). Catalysed by UDP-3-O-[3-hydroxymyristoyl] glucosamine N-acyltransferase: LMTR13_19030.
4) UDP-2,3-bis(3-hydroxytetradecanoyl)glucosamine => Lipid X. UDP-2,3-bis(3-hydroxytetradecanoyl)glucosamine + H2O <=> UMP + Lipid X (R04549, EC 3.6.1.54). Catalysed by UDP-2,3-diacylglucosamine hydrolase: LMTR13_19055.
5) UDP-2,3-bis(3-hydroxytetradecanoyl)glucosamine + Lipid X => Lipid A disaccharide. UDP-2,3-bis(3-hydroxytetradecanoyl)glucosamine + Lipid X <=> UDP + Lipid A disaccharide (R04606, EC 2.4.1.182). Catalysed by lipid-A-disaccharide synthase: LMTR13_19060.
6) Lipid A disaccharide => 2,3,2'3'-Tetrakis(3-hydroxytetradecanoyl)-D-glucosaminyl-1,6-beta-D-glucosamine 1,4'-bisphosphate. ATP + Lipid A disaccharide <=> ADP + 2,3,2'3'-Tetrakis(3-hydroxytetradecanoyl)-D-glucosaminyl-1,6-beta-D-glucosamine 1,4'-bisphosphate (R04657, EC 2.7.1.130). Catalysed by tetraacyldisaccharide 4'-kinase: LMTR13_33320.
7) 2,3,2'3'-Tetrakis(3-hydroxytetradecanoyl)-D-glucosaminyl-1,6-beta-D-glucosamine 1,4'-bisphosphate => 3-Deoxy-D-manno-octulosonyl-lipid IV(A). 2,3,2'3'-Tetrakis(3-hydroxytetradecanoyl)-D-glucosaminyl-1,6-beta-D-glucosamine 1,4'-bisphosphate + CMP-3-deoxy-D-manno-octulosonate <=> 3-Deoxy-D-manno-octulosonyl-lipid IV(A) + CMP (R04658, EC 2.4.99.12). Catalysed by 3-deoxy-D-manno-octulosonic-acid transferase: LMTR13_33325.
8) 3-Deoxy-D-manno-octulosonyl-lipid IV(A) => KDO2-lipid IVA. 3-Deoxy-D-manno-octulosonyl-lipid IV(A) + CMP-3-deoxy-D-manno-octulosonate <=> KDO2-lipid IVA + CMP (R05074, EC 2.4.99.13). Catalysed by 3-deoxy-D-manno-octulosonic-acid transferase: LMTR13_33325.
9) KDO2-lipid IVA => Lauroyl-KDO2-lipid IV(A). Reaction R05146. No gene is listed for this step.
10) Lauroyl-KDO2-lipid IV(A) => KDO2-lipid A. Reaction R05075. No gene is listed for this step.

## Further reactions
3-Deoxy-D-manno-octulosonyl-lipid IV(A) + CMP-3-deoxy-D-manno-octulosonate <=> Di[3-deoxy-D-manno-octulosonyl]-lipid IV(A) + CMP (R06285, EC 2.4.99.13). Catalysed by 3-deoxy-D-manno-octulosonic-acid transferase: LMTR13_33325.

## Other genes on the map
LMTR13_15015: lipid
LMTR13_28270: lipopolysaccharide heptosyltransferase II [K02843; EC 2.4.99.24]
LMTR13_21355: hypothetical protein [K02847; EC 2.4.99.26]
LMTR13_28255: ligase [K02847; EC 2.4.99.26]
